# Hoxa10
Organism: Mus musculus (translated from human by orthology)
Modification: phosphorylation
Evidence: text mining, prediction, high-throughput screens or automatic expansion of pathway diagrams; not curated as such by hand; the effect may be indirect
Protein name: Homeobox protein Hox-A10

Proteins and sites reported downstream:
Ptk2: Tyr925 [REACH; PMID 24565841]; Tyr956 [REACH; PMID 24565841]